Lj5g3v2045400 targets
Lotus japonicus, PlantRegMap

Method: promoter scan with the factor's binding motif, no further support

Genes with the motif in their promoter (1209):
Lj0g3v0000629 Lj0g3v0002149 Lj0g3v0002689 Lj0g3v0003909 Lj0g3v0005219 Lj0g3v0005659 Lj0g3v0006889 Lj0g3v0007049 Lj0g3v0007159 Lj0g3v0007169 Lj0g3v0007519 Lj0g3v0007679 Lj0g3v0008119 Lj0g3v0008179 Lj0g3v0008569 Lj0g3v0008919 Lj0g3v0008969 Lj0g3v0009419 Lj0g3v0011099 Lj0g3v0011139 Lj0g3v0011589 Lj0g3v0011769 Lj0g3v0012409 Lj0g3v0012889 Lj0g3v0012909
Lj0g3v0013219 Lj0g3v0013309 Lj0g3v0013319 Lj0g3v0013709 Lj0g3v0014049 Lj0g3v0014139 Lj0g3v0014619 Lj0g3v0015119 Lj0g3v0015219 Lj0g3v0015379 Lj0g3v0015789 Lj0g3v0017209 Lj0g3v0017329 Lj0g3v0017789 Lj0g3v0017819 Lj0g3v0019489 Lj0g3v0019889 Lj0g3v0020309 Lj0g3v0020359 Lj0g3v0020369 Lj0g3v0021499 Lj0g3v0021679 Lj0g3v0023359 Lj0g3v0023559 Lj0g3v0023759
Lj0g3v0033709 Lj0g3v0034519 Lj0g3v0035119 Lj0g3v0035139 Lj0g3v0036149 Lj0g3v0037359 Lj0g3v0039859 Lj0g3v0040909 Lj0g3v0041189 Lj0g3v0041489 Lj0g3v0041499 Lj0g3v0041509 Lj0g3v0041579 Lj0g3v0041589 Lj0g3v0043389 Lj0g3v0044569 Lj0g3v0044949 Lj0g3v0044959 Lj0g3v0044969 Lj0g3v0045289 Lj0g3v0045499 Lj0g3v0046099 Lj0g3v0046139 Lj0g3v0046179 Lj0g3v0046589
Lj0g3v0046599 Lj0g3v0047419 Lj0g3v0047489 Lj0g3v0050669 Lj0g3v0054379 Lj0g3v0054429 Lj0g3v0055399 Lj0g3v0055859 Lj0g3v0057559 Lj0g3v0057699 Lj0g3v0058319 Lj0g3v0058349 Lj0g3v0058359 Lj0g3v0058709 Lj0g3v0058959 Lj0g3v0059289 Lj0g3v0059839 Lj0g3v0059879 Lj0g3v0060819 Lj0g3v0060899 Lj0g3v0061069 Lj0g3v0061589 Lj0g3v0061599 Lj0g3v0061959 Lj0g3v0062259
Lj0g3v0065429 Lj0g3v0068289 Lj0g3v0068509 Lj0g3v0069339 Lj0g3v0069439 Lj0g3v0069949 Lj0g3v0070179 Lj0g3v0070329 Lj0g3v0073199 Lj0g3v0074429 Lj0g3v0075089 Lj0g3v0075299 Lj0g3v0077219 Lj0g3v0077239 Lj0g3v0082799 Lj0g3v0082809 Lj0g3v0082839 Lj0g3v0083439 Lj0g3v0083449 Lj0g3v0085209 Lj0g3v0085269 Lj0g3v0087559 Lj0g3v0087569 Lj0g3v0088789 Lj0g3v0089269
Lj0g3v0089619 Lj0g3v0090119 Lj0g3v0090239 Lj0g3v0091449 Lj0g3v0091469 Lj0g3v0091609 Lj0g3v0091939 Lj0g3v0093689 Lj0g3v0094139 Lj0g3v0094149 Lj0g3v0094329 Lj0g3v0095309 Lj0g3v0095539 Lj0g3v0097039 Lj0g3v0097619 Lj0g3v0098249 Lj0g3v0099159 Lj0g3v0100359 Lj0g3v0100779 Lj0g3v0101469 Lj0g3v0101769 Lj0g3v0104199 Lj0g3v0105359 Lj0g3v0106339 Lj0g3v0107129
Lj0g3v0107519 Lj0g3v0107969 Lj0g3v0109279 Lj0g3v0110579 Lj0g3v0110689 Lj0g3v0111709 Lj0g3v0112249 Lj0g3v0112259 Lj0g3v0112739 Lj0g3v0113049 Lj0g3v0113059 Lj0g3v0113479 Lj0g3v0114129 Lj0g3v0114299 Lj0g3v0114509 Lj0g3v0115089 Lj0g3v0115929 Lj0g3v0116169 Lj0g3v0116489 Lj0g3v0116709 Lj0g3v0116719 Lj0g3v0118059 Lj0g3v0118419 Lj0g3v0119249 Lj0g3v0120649
Lj0g3v0123599 Lj0g3v0123629 Lj0g3v0124219 Lj0g3v0125419 Lj0g3v0125849 Lj0g3v0126189 Lj0g3v0126359 Lj0g3v0126539 Lj0g3v0129279 Lj0g3v0130659 Lj0g3v0130809 Lj0g3v0133099 Lj0g3v0133299 Lj0g3v0133699 Lj0g3v0135099 Lj0g3v0135439 Lj0g3v0136039 Lj0g3v0136289 Lj0g3v0139189 Lj0g3v0139889 Lj0g3v0141229 Lj0g3v0141639 Lj0g3v0141659 Lj0g3v0142169 Lj0g3v0142559
Lj0g3v0144129 Lj0g3v0145419 Lj0g3v0146899 Lj0g3v0147189 Lj0g3v0147219 Lj0g3v0147379 Lj0g3v0147559 Lj0g3v0147649 Lj0g3v0147819 Lj0g3v0148849 Lj0g3v0149629 Lj0g3v0149679 Lj0g3v0150099 Lj0g3v0151189 Lj0g3v0151479 Lj0g3v0151699 Lj0g3v0153809 Lj0g3v0153889 Lj0g3v0156949 Lj0g3v0157539 Lj0g3v0158749 Lj0g3v0160589 Lj0g3v0163609 Lj0g3v0165009 Lj0g3v0165249
Lj0g3v0166979 Lj0g3v0169969 Lj0g3v0171539 Lj0g3v0174059 Lj0g3v0175259 Lj0g3v0175889 Lj0g3v0176249 Lj0g3v0176259 Lj0g3v0176909 Lj0g3v0176939 Lj0g3v0177509 Lj0g3v0177599 Lj0g3v0178019 Lj0g3v0178099 Lj0g3v0178339 Lj0g3v0178559 Lj0g3v0178939 Lj0g3v0180039 Lj0g3v0180409 Lj0g3v0181929 Lj0g3v0181939 Lj0g3v0182119 Lj0g3v0182289 Lj0g3v0183379 Lj0g3v0183539
Lj0g3v0183799 Lj0g3v0183819 Lj0g3v0183889 Lj0g3v0184529 Lj0g3v0186569 Lj0g3v0186809 Lj0g3v0188019 Lj0g3v0188029 Lj0g3v0189069 Lj0g3v0189179 Lj0g3v0191419 Lj0g3v0191449 Lj0g3v0191999 Lj0g3v0192579 Lj0g3v0192589 Lj0g3v0192639 Lj0g3v0192809 Lj0g3v0193519 Lj0g3v0194269 Lj0g3v0194289 Lj0g3v0194569 Lj0g3v0194779 Lj0g3v0195489 Lj0g3v0198339 Lj0g3v0198919
Lj0g3v0199089 Lj0g3v0199869 Lj0g3v0199959 Lj0g3v0200209 Lj0g3v0200319 Lj0g3v0201329 Lj0g3v0201399 Lj0g3v0201409 Lj0g3v0203649 Lj0g3v0203889 Lj0g3v0204239 Lj0g3v0205599 Lj0g3v0205689 Lj0g3v0206779 Lj0g3v0207179 Lj0g3v0208009 Lj0g3v0208269 Lj0g3v0208449 Lj0g3v0210089 Lj0g3v0210229 Lj0g3v0210239 Lj0g3v0210249 Lj0g3v0210259 Lj0g3v0210889 Lj0g3v0211039
Lj0g3v0211729 Lj0g3v0211829 Lj0g3v0212219 Lj0g3v0213049 Lj0g3v0214189 Lj0g3v0214219 Lj0g3v0215179 Lj0g3v0215419 Lj0g3v0216369 Lj0g3v0216419 Lj0g3v0216609 Lj0g3v0217719 Lj0g3v0217949 Lj0g3v0218879 Lj0g3v0219519 Lj0g3v0221119 Lj0g3v0221169 Lj0g3v0221209 Lj0g3v0222119 Lj0g3v0222769 Lj0g3v0223329 Lj0g3v0224169 Lj0g3v0224469 Lj0g3v0225409 Lj0g3v0225499
Lj0g3v0225509 Lj0g3v0226139 Lj0g3v0227399 Lj0g3v0227519 Lj0g3v0227989 Lj0g3v0228469 Lj0g3v0228929 Lj0g3v0229419 Lj0g3v0229569 Lj0g3v0229599 Lj0g3v0231209 Lj0g3v0231289 Lj0g3v0231409 Lj0g3v0232469 Lj0g3v0234089 Lj0g3v0234149 Lj0g3v0234249 Lj0g3v0234689 Lj0g3v0234879 Lj0g3v0235519 Lj0g3v0235539 Lj0g3v0236389 Lj0g3v0237189 Lj0g3v0237369 Lj0g3v0238349
Lj0g3v0239189 Lj0g3v0240529 Lj0g3v0240539 Lj0g3v0240629 Lj0g3v0240929 Lj0g3v0241359 Lj0g3v0241539 Lj0g3v0242939 Lj0g3v0244219 Lj0g3v0244699 Lj0g3v0244819 Lj0g3v0245079 Lj0g3v0245479 Lj0g3v0245549 Lj0g3v0246279 Lj0g3v0248909 Lj0g3v0249279 Lj0g3v0249289 Lj0g3v0249379 Lj0g3v0249449 Lj0g3v0250449 Lj0g3v0252579 Lj0g3v0252929 Lj0g3v0252989 Lj0g3v0253319
Lj0g3v0253329 Lj0g3v0253339 Lj0g3v0253989 Lj0g3v0254619 Lj0g3v0255849 Lj0g3v0257109 Lj0g3v0258649 Lj0g3v0259179 Lj0g3v0259939 Lj0g3v0260299 Lj0g3v0261669 Lj0g3v0263509 Lj0g3v0264189 Lj0g3v0265479 Lj0g3v0266349 Lj0g3v0267279 Lj0g3v0267399 Lj0g3v0267449 Lj0g3v0268119 Lj0g3v0269709 Lj0g3v0270199 Lj0g3v0270999 Lj0g3v0274039 Lj0g3v0274119 Lj0g3v0274959
Lj0g3v0275249 Lj0g3v0275279 Lj0g3v0275439 Lj0g3v0275449 Lj0g3v0276719 Lj0g3v0277709 Lj0g3v0278139 Lj0g3v0279439 Lj0g3v0279979 Lj0g3v0280229 Lj0g3v0281129 Lj0g3v0283899 Lj0g3v0284269 Lj0g3v0285369 Lj0g3v0286099 Lj0g3v0287369 Lj0g3v0287379 Lj0g3v0287749 Lj0g3v0288209 Lj0g3v0288729 Lj1g3v0037790 Lj1g3v0052260 Lj1g3v0112820 Lj1g3v0162440 Lj1g3v0181980
Lj1g3v0182990 Lj1g3v0213230 Lj1g3v0247880 Lj1g3v0247890 Lj1g3v0250100 Lj1g3v0269120 Lj1g3v0270260 Lj1g3v0270400 Lj1g3v0270420 Lj1g3v0318130 Lj1g3v0410120 Lj1g3v0411570 Lj1g3v0413600 Lj1g3v0414620 Lj1g3v0414630 Lj1g3v0414810 Lj1g3v0415660 Lj1g3v0416060 Lj1g3v0416190 Lj1g3v0416360 Lj1g3v0426500 Lj1g3v0427860 Lj1g3v0438890 Lj1g3v0488910 Lj1g3v0525440
Lj1g3v0589830 Lj1g3v0604830 Lj1g3v0605110 Lj1g3v0627650 Lj1g3v0672200 Lj1g3v0682770 Lj1g3v0705150 Lj1g3v0705180 Lj1g3v0705190 Lj1g3v0811870 Lj1g3v0841270 Lj1g3v0874260 Lj1g3v0874290 Lj1g3v0899920 Lj1g3v0971990 Lj1g3v0982020 Lj1g3v0982030 Lj1g3v0982050 Lj1g3v0984370 Lj1g3v1034260 Lj1g3v1077780 Lj1g3v1077790 Lj1g3v1079430 Lj1g3v1090950 Lj1g3v1091340
Lj1g3v1134030 Lj1g3v1148640 Lj1g3v1148650 Lj1g3v1220270 Lj1g3v1220280 Lj1g3v1222410 Lj1g3v1222700 Lj1g3v1289030 Lj1g3v1318090 Lj1g3v1318330 Lj1g3v1354730 Lj1g3v1357900 Lj1g3v1363250 Lj1g3v1363330 Lj1g3v1378700 Lj1g3v1380950 Lj1g3v1386660 Lj1g3v1442820 Lj1g3v1464120 Lj1g3v1480640 Lj1g3v1527430 Lj1g3v1527520 Lj1g3v1537660 Lj1g3v1558950 Lj1g3v1648840
Lj1g3v1720050 Lj1g3v1733450 Lj1g3v1768950 Lj1g3v1784240 Lj1g3v1785470 Lj1g3v1815360 Lj1g3v1842270 Lj1g3v1914950 Lj1g3v1929110 Lj1g3v1932560 Lj1g3v2036650 Lj1g3v2063290 Lj1g3v2068860 Lj1g3v2093390 Lj1g3v2095850 Lj1g3v2125940 Lj1g3v2172830 Lj1g3v2267230 Lj1g3v2267270 Lj1g3v2282760 Lj1g3v2282770 Lj1g3v2295200 Lj1g3v2295240 Lj1g3v2325630 Lj1g3v2492530
Lj1g3v2533790 Lj1g3v2582310 Lj1g3v2596960 Lj1g3v2626040 Lj1g3v2626260 Lj1g3v2822780 Lj1g3v2838160 Lj1g3v2883910 Lj1g3v2896100 Lj1g3v2922940 Lj1g3v2926300 Lj1g3v2979300 Lj1g3v3008810 Lj1g3v3021180 Lj1g3v3021190 Lj1g3v3023500 Lj1g3v3053800 Lj1g3v3076180 Lj1g3v3137920 Lj1g3v3182440 Lj1g3v3218120 Lj1g3v3219200 Lj1g3v3256690 Lj1g3v3317450 Lj1g3v3343970
Lj1g3v3354270 Lj1g3v3356530 Lj1g3v3388980 Lj1g3v3390110 Lj1g3v3390120 Lj1g3v3391180 Lj1g3v3404270 Lj1g3v3404440 Lj1g3v3438850 Lj1g3v3440160 Lj1g3v3440170 Lj1g3v3440180 Lj1g3v3441490 Lj1g3v3443830 Lj1g3v3443840 Lj1g3v3528320 Lj1g3v3556830 Lj1g3v3556840 Lj1g3v3556990 Lj1g3v3557040 Lj1g3v3557050 Lj1g3v3558190 Lj1g3v3621630 Lj1g3v3642090 Lj1g3v3642240
Lj1g3v3646390 Lj1g3v3690300 Lj1g3v3700500 Lj1g3v3705100 Lj1g3v3716450 Lj1g3v3716470 Lj1g3v3810480 Lj1g3v3834330 Lj1g3v3835610 Lj1g3v3868590 Lj1g3v3891900 Lj1g3v3892050 Lj1g3v3892070 Lj1g3v3902710 Lj1g3v3902750 Lj1g3v3975940 Lj1g3v3975990 Lj1g3v3979390 Lj1g3v4014000 Lj1g3v4104760 Lj1g3v4104790 Lj1g3v4104800 Lj1g3v4104810 Lj1g3v4304240 Lj1g3v4317540
Lj1g3v4340030 Lj1g3v4406520 Lj1g3v4419750 Lj1g3v4419880 Lj1g3v4419900 Lj1g3v4435370 Lj1g3v4446590 Lj1g3v4449210 Lj1g3v4468020 Lj1g3v4480250 Lj1g3v4515780 Lj1g3v4528450 Lj1g3v4551280 Lj1g3v4575190 Lj1g3v4575210 Lj1g3v4578310 Lj1g3v4578460 Lj1g3v4590940 Lj1g3v4590960 Lj1g3v4667880 Lj1g3v4680350 Lj1g3v4690420 Lj1g3v4691740 Lj1g3v4702990 Lj1g3v4713060
Lj1g3v4729020 Lj1g3v4729040 Lj1g3v4752710 Lj1g3v4752940 Lj1g3v4753400 Lj1g3v4790910 Lj1g3v4804240 Lj1g3v4850530 Lj1g3v4863060 Lj1g3v4931330 Lj1g3v4931340 Lj1g3v4931490 Lj1g3v4931760 Lj1g3v4955040 Lj1g3v5020840 Lj1g3v5061000 Lj1g3v5061010 Lj1g3v5061050 Lj2g3v0010600 Lj2g3v0044830 Lj2g3v0044930 Lj2g3v0044990 Lj2g3v0044990.3 Lj2g3v0047150 Lj2g3v0075020
Lj2g3v0125080 Lj2g3v0167070 Lj2g3v0205630 Lj2g3v0205640 Lj2g3v0205730 Lj2g3v0249990 Lj2g3v0276480 Lj2g3v0276550 Lj2g3v0287010 Lj2g3v0299170 Lj2g3v0343960 Lj2g3v0415260 Lj2g3v0523230 Lj2g3v0523340 Lj2g3v0604370 Lj2g3v0609810 Lj2g3v0632060 Lj2g3v0632460 Lj2g3v0632600 Lj2g3v0632610 Lj2g3v0634910 Lj2g3v0635500 Lj2g3v0635590 Lj2g3v0635980 Lj2g3v0635990
Lj2g3v0636000 Lj2g3v0636240 Lj2g3v0636340 Lj2g3v0636350 Lj2g3v0636360 Lj2g3v0636640 Lj2g3v0658120 Lj2g3v0704820 Lj2g3v0722210 Lj2g3v0741690 Lj2g3v0742080 Lj2g3v0766450 Lj2g3v0812020 Lj2g3v0813200 Lj2g3v0813240 Lj2g3v0835880 Lj2g3v0836950 Lj2g3v0911750 Lj2g3v0914850 Lj2g3v0914880 Lj2g3v0914890 Lj2g3v0914900 Lj2g3v0914920 Lj2g3v0917250 Lj2g3v0933970
Lj2g3v0933980 Lj2g3v0934010 Lj2g3v0949390 Lj2g3v1002670 Lj2g3v1002680 Lj2g3v1022780 Lj2g3v1024130 Lj2g3v1024230 Lj2g3v1034430 Lj2g3v1045950 Lj2g3v1068460 Lj2g3v1069390 Lj2g3v1155320 Lj2g3v1199910 Lj2g3v1200030 Lj2g3v1202330 Lj2g3v1226650 Lj2g3v1242350 Lj2g3v1277920 Lj2g3v1349450 Lj2g3v1414990 Lj2g3v1499240 Lj2g3v1510610 Lj2g3v1550180 Lj2g3v1550200
Lj2g3v1573110 Lj2g3v1633200 Lj2g3v1643280 Lj2g3v1648090 Lj2g3v1659230 Lj2g3v1659680 Lj2g3v1695200 Lj2g3v1729140 Lj2g3v1730230 Lj2g3v1734750 Lj2g3v1815160 Lj2g3v1828660 Lj2g3v1828670 Lj2g3v1828740 Lj2g3v1902100 Lj2g3v1979640 Lj2g3v1988900 Lj2g3v1989050 Lj2g3v1989150 Lj2g3v2001940 Lj2g3v2002210 Lj2g3v2002380 Lj2g3v2089800 Lj2g3v2124260 Lj2g3v2171840
Lj2g3v2171890 Lj2g3v2171900 Lj2g3v2412430 Lj2g3v2413490 Lj2g3v2661430 Lj2g3v2661560 Lj2g3v2702320 Lj2g3v2807690 Lj2g3v2855910 Lj2g3v2878240 Lj2g3v2878410 Lj2g3v2878430 Lj2g3v2925170 Lj2g3v3022850 Lj2g3v3034200 Lj2g3v3058640 Lj2g3v3084200 Lj2g3v3084210 Lj2g3v3084230 Lj2g3v3084350 Lj2g3v3104820 Lj2g3v3104830 Lj2g3v3125250 Lj2g3v3149350 Lj2g3v3164030
Lj2g3v3224530 Lj2g3v3245720 Lj2g3v3319020 Lj2g3v3319030 Lj2g3v3337560 Lj2g3v3337750.2 Lj2g3v3337750.3 Lj2g3v3338880 Lj2g3v3339550 Lj2g3v3403240 Lj3g3v0002150 Lj3g3v0075780 Lj3g3v0213010 Lj3g3v0305820 Lj3g3v0428840 Lj3g3v0428980 Lj3g3v0488330 Lj3g3v0489480 Lj3g3v0599530 Lj3g3v0719780 Lj3g3v0720000 Lj3g3v0744740 Lj3g3v0755270 Lj3g3v0797320 Lj3g3v0797510
Lj3g3v0807570 Lj3g3v0821350 Lj3g3v0824610 Lj3g3v0824940 Lj3g3v0826110 Lj3g3v0937710 Lj3g3v0950060 Lj3g3v0950210 Lj3g3v0950770 Lj3g3v0964370 Lj3g3v0965520 Lj3g3v0965940 Lj3g3v0966040 Lj3g3v0966050 Lj3g3v0966720 Lj3g3v1085200 Lj3g3v1113550 Lj3g3v1113610 Lj3g3v1128940 Lj3g3v1132390 Lj3g3v1132460 Lj3g3v1132470 Lj3g3v1132590 Lj3g3v1146000 Lj3g3v1238810
Lj3g3v1262270 Lj3g3v1294670 Lj3g3v1314880 Lj3g3v1381510 Lj3g3v1407380 Lj3g3v1407520 Lj3g3v1517450 Lj3g3v1517470 Lj3g3v1527640 Lj3g3v1527800 Lj3g3v1528050 Lj3g3v1581500 Lj3g3v1581510 Lj3g3v1581560 Lj3g3v1581600 Lj3g3v1631830 Lj3g3v1652300 Lj3g3v1652330 Lj3g3v1729070 Lj3g3v1729080 Lj3g3v1749380 Lj3g3v1788940 Lj3g3v1876290 Lj3g3v1956720 Lj3g3v1957890
Lj3g3v1983520 Lj3g3v1983660 Lj3g3v1983670 Lj3g3v2038580 Lj3g3v2040200 Lj3g3v2085930 Lj3g3v2212500.2 Lj3g3v2247010 Lj3g3v2248270 Lj3g3v2271400 Lj3g3v2282430 Lj3g3v2318360 Lj3g3v2439660 Lj3g3v2576040 Lj3g3v2576460 Lj3g3v2576690 Lj3g3v2664260 Lj3g3v2667550 Lj3g3v2668590 Lj3g3v2668600 Lj3g3v2692920 Lj3g3v2693060 Lj3g3v2693540 Lj3g3v2703550 Lj3g3v2723740
Lj3g3v2768200 Lj3g3v2769440 Lj3g3v2809760 Lj3g3v2904080 Lj3g3v2904110 Lj3g3v2910770 Lj3g3v2985010 Lj3g3v3006220 Lj3g3v3006340 Lj3g3v3006550 Lj3g3v3026820 Lj3g3v3069060 Lj3g3v3212140 Lj3g3v3326050 Lj3g3v3363030 Lj3g3v3364590 Lj3g3v3364600 Lj3g3v3527500 Lj3g3v3600530 Lj3g3v3639710 Lj3g3v3640080 Lj3g3v3654500 Lj3g3v3678760 Lj3g3v3689930 Lj3g3v3752180
Lj4g3v0000010 Lj4g3v0073720 Lj4g3v0109400 Lj4g3v0119650 Lj4g3v0120260 Lj4g3v0120410 Lj4g3v0120420 Lj4g3v0177640 Lj4g3v0189710 Lj4g3v0189990 Lj4g3v0269750 Lj4g3v0335790 Lj4g3v0336400 Lj4g3v0336410 Lj4g3v0422990 Lj4g3v0445420 Lj4g3v0450890 Lj4g3v0450900 Lj4g3v0462560 Lj4g3v0462620 Lj4g3v0462740 Lj4g3v0473180 Lj4g3v0473190 Lj4g3v0473230 Lj4g3v0473700
Lj4g3v0483960 Lj4g3v0484120 Lj4g3v0484820 Lj4g3v0486140 Lj4g3v0496720 Lj4g3v0571920 Lj4g3v0620640 Lj4g3v0630900 Lj4g3v0630910 Lj4g3v0654640 Lj4g3v0654860 Lj4g3v0667990 Lj4g3v0685310 Lj4g3v0768420 Lj4g3v0768640 Lj4g3v0816830 Lj4g3v0855380 Lj4g3v0962180 Lj4g3v0974400 Lj4g3v1023150 Lj4g3v1037740 Lj4g3v1086110 Lj4g3v1130580 Lj4g3v1154360 Lj4g3v1154520
Lj4g3v1202000 Lj4g3v1218330 Lj4g3v1273620 Lj4g3v1273880 Lj4g3v1285010 Lj4g3v1290600 Lj4g3v1314890 Lj4g3v1328950 Lj4g3v1329460 Lj4g3v1329480 Lj4g3v1329510 Lj4g3v1329800 Lj4g3v1329890 Lj4g3v1329900 Lj4g3v1329940 Lj4g3v1330080 Lj4g3v1332730 Lj4g3v1333450 Lj4g3v1335080 Lj4g3v1345750 Lj4g3v1345760 Lj4g3v1388260 Lj4g3v1389410 Lj4g3v1474140 Lj4g3v1561550
Lj4g3v1597160 Lj4g3v1614540 Lj4g3v1683130 Lj4g3v1683200 Lj4g3v1686520 Lj4g3v1774700 Lj4g3v1883060 Lj4g3v1909910 Lj4g3v1971970 Lj4g3v1983350 Lj4g3v1983460 Lj4g3v2003020 Lj4g3v2020630 Lj4g3v2139230 Lj4g3v2139240 Lj4g3v2141350 Lj4g3v2283960 Lj4g3v2296140 Lj4g3v2309290 Lj4g3v2311340 Lj4g3v2311350 Lj4g3v2376110 Lj4g3v2434860 Lj4g3v2525990 Lj4g3v2576100
Lj4g3v2581410 Lj4g3v2603600 Lj4g3v2604230 Lj4g3v2618250 Lj4g3v2618440 Lj4g3v2618450 Lj4g3v2628670 Lj4g3v2692470 Lj4g3v2693580 Lj4g3v2704750 Lj4g3v2742720 Lj4g3v2742970 Lj4g3v2801640 Lj4g3v2802770 Lj4g3v2826720 Lj4g3v2963470 Lj4g3v3014280 Lj4g3v3014370 Lj4g3v3014600 Lj4g3v3014660 Lj4g3v3017350 Lj4g3v3031660 Lj4g3v3058230 Lj4g3v3061540 Lj4g3v3099200
Lj4g3v3112920 Lj5g3v0108740 Lj5g3v0165520 Lj5g3v0198060 Lj5g3v0218110 Lj5g3v0255820 Lj5g3v0265860 Lj5g3v0292780 Lj5g3v0334540 Lj5g3v0405000 Lj5g3v0405010 Lj5g3v0407160 Lj5g3v0471360 Lj5g3v0471370 Lj5g3v0508290 Lj5g3v0527630 Lj5g3v0528960 Lj5g3v0539810 Lj5g3v0539900 Lj5g3v0539910 Lj5g3v0614440 Lj5g3v0615160 Lj5g3v0641390 Lj5g3v0670010 Lj5g3v0670110
Lj5g3v0670140 Lj5g3v0670150 Lj5g3v0670420 Lj5g3v0710870 Lj5g3v0710880 Lj5g3v0746850 Lj5g3v0746980 Lj5g3v0805210 Lj5g3v0805230 Lj5g3v0817380 Lj5g3v0817440 Lj5g3v0845660 Lj5g3v0875920 Lj5g3v0876090 Lj5g3v0876100 Lj5g3v0890600 Lj5g3v0900670 Lj5g3v0900740 Lj5g3v0931390 Lj5g3v0941930 Lj5g3v0941950 Lj5g3v0962230 Lj5g3v0962430 Lj5g3v0962470 Lj5g3v0962680
Lj5g3v0962710 Lj5g3v0988590 Lj5g3v0998620 Lj5g3v0999920 Lj5g3v0999930 Lj5g3v1003790 Lj5g3v1003800 Lj5g3v1004290 Lj5g3v1004430 Lj5g3v1014780 Lj5g3v1014970 Lj5g3v1015790 Lj5g3v1015810 Lj5g3v1016930 Lj5g3v1050260 Lj5g3v1118320 Lj5g3v1118360 Lj5g3v1145120 Lj5g3v1236720 Lj5g3v1315640 Lj5g3v1341920 Lj5g3v1341940 Lj5g3v1353000 Lj5g3v1412730 Lj5g3v1412760
Lj5g3v1412930 Lj5g3v1415300 Lj5g3v1427570 Lj5g3v1452350 Lj5g3v1498010 Lj5g3v1498040 Lj5g3v1533490 Lj5g3v1548960 Lj5g3v1600750 Lj5g3v1605700 Lj5g3v1605710 Lj5g3v1605720 Lj5g3v1697010 Lj5g3v1697020 Lj5g3v1697480 Lj5g3v1697780 Lj5g3v1699280 Lj5g3v1775000 Lj5g3v1813900 Lj5g3v1889420 Lj5g3v1900610 Lj5g3v1999170 Lj5g3v2027180 Lj5g3v2044960 Lj5g3v2045330
Lj5g3v2045360 Lj5g3v2099580 Lj5g3v2110880 Lj5g3v2113560 Lj5g3v2113560.3 Lj5g3v2133700 Lj5g3v2145930 Lj5g3v2179760 Lj5g3v2241000 Lj5g3v2241180 Lj5g3v2244900 Lj5g3v2256160 Lj5g3v2258330 Lj5g3v2258450 Lj5g3v2297930 Lj6g3v0028810 Lj6g3v0029940 Lj6g3v0030000 Lj6g3v0085410 Lj6g3v0227270 Lj6g3v0290900 Lj6g3v0389080.2 Lj6g3v0437760 Lj6g3v0463420 Lj6g3v0463430
Lj6g3v0486210 Lj6g3v0497260 Lj6g3v0585650 Lj6g3v0586860 Lj6g3v0607090 Lj6g3v0673210 Lj6g3v0704480 Lj6g3v0704500 Lj6g3v0704510 Lj6g3v0716620 Lj6g3v0740020 Lj6g3v0897590 Lj6g3v0919920 Lj6g3v0920380 Lj6g3v0925630 Lj6g3v0960530 Lj6g3v1008160 Lj6g3v1054530 Lj6g3v1077190 Lj6g3v1077680 Lj6g3v1077870 Lj6g3v1077880 Lj6g3v1077900 Lj6g3v1077930 Lj6g3v1077960
Lj6g3v1078610 Lj6g3v1088730 Lj6g3v1088740 Lj6g3v1093430 Lj6g3v1105040 Lj6g3v1139660 Lj6g3v1162830 Lj6g3v1162850 Lj6g3v1229370 Lj6g3v1318360 Lj6g3v1318370 Lj6g3v1356530 Lj6g3v1629720 Lj6g3v1690820 Lj6g3v1693750 Lj6g3v1752820 Lj6g3v1753500 Lj6g3v1885540 Lj6g3v1931540 Lj6g3v1946210 Lj6g3v1947600 Lj6g3v1951750 Lj6g3v1966810 Lj6g3v1995810 Lj6g3v2006580
Lj6g3v2017560 Lj6g3v2171930 Lj6g3v2172010 Lj6g3v2218180 Lj6g3v2221960 Lj6g3v2222070 Lj6g3v2258840 Lj6g3v2274610 Ljmitog3v0000770
